L-glutamate biosynthesis via GLT pathway in Artemisia annua

Class: Amino-acid biosynthesis. Proteins placed by automatic annotation (unreviewed entries).

Sub-pathway: L-glutamate from 2-oxoglutarate and L-glutamine (NAD(+) route)
Step 1 of 1: glutamate synthase (NADH) (EC 1.4.1.14). Genes: CTI12_AA131760 (A0A2U1PKW7)
  2 L-glutamate + NAD(+) = L-glutamine + 2-oxoglutarate + NADH + H(+) [RHEA:13753]
